Viral life cycle - HIV-1 - Puntigrus tetrazona (Sumatra barb)
KEGG pathway ptet03250
Organism: Puntigrus tetrazona (Sumatra barb) (Eukaryotes > Animals > Fishes > Cypriniformes)
Genes are placed on KEGG's reference pathway by orthology. The organism may not use every step.
Class: Genetic Information Processing > Information processing in viruses

## Interactions and regulation (reference wiring, genes placed by orthology)
  hgs binds tsg101a/tsg101b.
  ppiab/ppiaa binds tnpo3.
  tnpo3 binds cpsf6.
  cpsf6 binds tnpo3.
  tnpo3 binds ppiab/ppiaa.
  ran binds xpo1a/xpo1b.
  aff4 binds cdk9, ccnt2b/ccnt1/ccnt2a, ell2 group (ell2, ell, 122345711 [ELL], 122363059 [ELL]) and mllt1b/mllt3/mllt1a.
  cdk9 phosphorylates nelfa group (nelfa, nelfb, nelfcd, nelfe) and supt5h/122344844 [SUPT4H1].

## Genes
  furinb (122330520): furin [K01349; EC 3.4.21.75]
  furina (122348362): furin [K01349; EC 3.4.21.75]
  cdk9 (122341105): cyclin-dependent kinase 9 isoform X1 [K02211; EC 2.7.11.22, 2.7.11.23]
  ppiab (122333747): peptidyl-prolyl cis-trans isomerase A (cyclophilin A) [K03767; EC 5.2.1.8]
  ppiaa (122350561): peptidyl-prolyl cis-trans isomerase A (cyclophilin A) [K03767; EC 5.2.1.8]
  122327435: C-C chemokine receptor type 2-like [K04180]
  122332435: C-C chemokine receptor type 4-like isoform X1 [K04180]
  122361031: C-C chemokine receptor type 5-like [K04180]
  cxcr4a (122346469): C-X-C chemokine receptor type 4a [K04189]
  cxcr4b (122352092): C-X-C chemokine receptor type 4b [K04189]
  crebbpa (122327660): LOW QUALITY PROTEIN: CREB-binding protein [K04498; EC 2.3.1.48]
  ep300b (122341844): histone acetyltransferase p300 isoform X1 [K04498; EC 2.3.1.48]
  ep300a (122355234): histone acetyltransferase p300 isoform X1 [K04498; EC 2.3.1.48]
  kat2b (122323579): histone acetyltransferase KAT2B [K06062; EC 2.3.1.48]
  kat2a (122335903): histone acetyltransferase KAT2A isoform X1 [K06062; EC 2.3.1.48]
  122345241: histone acetyltransferase KAT2B [K06062; EC 2.3.1.48]
  cd4-1 (122359874): CD4-1 molecule [K06454]
  ran (122358030): GTP-binding nuclear protein Ran [K07936]
  pin1 (122323964): peptidyl-prolyl cis-trans isomerase NIMA-interacting 1 [K09578; EC 5.2.1.8]
  map1sb (122325787): microtubule-associated protein 1 [K10429]
  map1ab (122331119): microtubule-associated protein 1 [K10429]
  map1sa (122334051): microtubule-associated protein 1 [K10429]
  map1b (122345716): microtubule-associated protein 1 [K10429]
  map1aa (122348747): microtubule-associated protein 1 [K10429]
  smarcb1b (122326939): LOW QUALITY PROTEIN: SWI\/SNF-related matrix-associated actin-dependent regulator of chromatin subfamily B member 1b [K11648]
  smarcb1a (122350545): SWI\/SNF-related matrix-associated actin-dependent regulator of chromatin subfamily B member 1-A isoform X1 [K11648]
  122351648: LOW QUALITY PROTEIN: E3 SUMO-protein ligase RanBP2-like [K12172; EC 2.3.2.-]
  122351650: LOW QUALITY PROTEIN: E3 SUMO-protein ligase RanBP2-like [K12172; EC 2.3.2.-]
  hgs (122341435): hepatocyte growth factor-regulated tyrosine kinase substrate [K12182]
  tsg101a (122330328): ESCRT-I complex subunit TSG101 [K12183]
  tsg101b (122349492): ESCRT-I complex subunit TSG101 [K12183]
  chmp4ba (122346692): charged multivesicular body protein 4A/B [K12194]
  chmp4bb (122350687): charged multivesicular body protein 4A/B [K12194]
  chmp6a (122331564): charged multivesicular body protein 6 [K12195]
  chmp6b (122355230): charged multivesicular body protein 6 [K12195]
  122327627: vacuolar protein-sorting-associated protein 4 [K12196]
  vps4a (122330290): vacuolar protein-sorting-associated protein 4 [K12196]
  vps4b (122357286): vacuolar protein-sorting-associated protein 4 [K12196]
  pdcd6ip (122324206): programmed cell death 6-interacting protein [K12200]
  xpo1a (122346463): exportin-1 [K14290]
  xpo1b (122361667): exportin-1 isoform X1 [K14290]
  nup153 (122323864): nuclear pore complex protein Nup153 isoform X1 [K14296]
  cpsf6 (122343489): LOW QUALITY PROTEIN: cleavage and polyadenylation specificity factor subunit 6 [K14398]
  122351640: interferon-induced GTP-binding protein Mx-like [K14754]
  122359407: LOW QUALITY PROTEIN: interferon-induced GTP-binding protein Mx1-like [K14754]
  122344844: transcription elongation factor SPT4 isoform X1 [K15171]
  supt5h (122358752): transcription elongation factor SPT5 isoform X1 [K15172]
  nelfa (122348551): negative elongation factor A [K15179]
  nelfb (122344665): negative elongation factor B [K15180]
  nelfcd (122347061): negative elongation factor C\/D [K15181]
  nelfe (122323912): negative elongation factor E [K15182]
  ell2 (122326562): LOW QUALITY PROTEIN: RNA polymerase II elongation factor ELL2 [K15183]
  ell (122327717): RNA polymerase II elongation factor ELL isoform X1 [K15183]
  122345711: LOW QUALITY PROTEIN: RNA polymerase II elongation factor ELL2-like [K15183]
  122363059: LOW QUALITY PROTEIN: RNA polymerase II elongation factor ELL2 [K15183]
  aff4 (122326181): AF4\/FMR2 family member 4 isoform X1 [K15185]
  mllt1b (122326458): MLLT1 super elongation complex subunit b isoform X1 [K15187]
  mllt3 (122348773): protein AF-9 isoform X1 [K15187]
  mllt1a (122349908): protein ENL isoform X1 [K15187]
  ccnt2b (122327257): cyclin-T2b [K15188]
  ccnt1 (122328641): cyclin-T1 isoform X1 [K15188]
  ccnt2a (122351433): cyclin-T2a [K15188]
  tnpo3 (122342542): transportin-3 [K15436]
  bicd2a (122335504): protein bicaudal D homolog 2 isoform X1 [K18739]
  122342829: protein bicaudal D homolog 1-like isoform X1 [K18739]
  zgc:162200 (122350744): protein bicaudal D homolog 2 [K18739]
  bicd2b (122353735): protein bicaudal D homolog 2 isoform X1 [K18739]
  bicd1a (122363119): protein bicaudal D homolog 1 isoform X1 [K18739]
  samhd1a (122342550): deoxynucleoside triphosphate triphosphohydrolase SAMHD1 [K22544; EC 3.1.5.-]
  122359187: deoxynucleoside triphosphate triphosphohydrolase SAMHD1 [K22544; EC 3.1.5.-]
  psip1a (122348665): PC4 and SFRS1-interacting protein [K25057]
  serinc5 (122345672): serine incorporator 5 [K25655]
  fez1 (122352803): fasciculation and elongation protein zeta-1 [K25663]
  mdfic (122343351): MyoD family inhibitor domain-containing protein [K27688]
